Organism: Paractinoplanes brasiliensis. Proteins placed by automatic annotation (unreviewed entries).

Member: tRNA (guanine(46)-N(7))-methyltransferase (EC 2.1.1.33). Genes: trmB (C8E87_5173, A0A4R6K065)
  guanosine(46) in tRNA + S-adenosyl-L-methionine = N(7)-methylguanosine(46) in tRNA + S-adenosyl-L-homocysteine [RHEA:42708]

Pathway: N(7)-methylguanine-tRNA biosynthesis (trna modification) in Paractinoplanes brasiliensis.
